Organism: Methylocapsa palsarum. Proteins placed by automatic annotation (unreviewed entries).

Member: ferredoxin:protochlorophyllide reductase (ATP-dependent) (EC 1.3.7.7). Genes: bchN (SAMN05444581_11438, A0A1I4BC70), bchB (SAMN05444581_11439, A0A1I4BEF6), bchL (SAMN05444581_11441, A0A1I4BEJ3)
  chlorophyllide a + oxidized 2[4Fe-4S]-[ferredoxin] + 2 ADP + 2 phosphate = protochlorophyllide a + reduced 2[4Fe-4S]-[ferredoxin] + 2 ATP + 2 H2O [RHEA:28202]
Member: magnesium-protoporphyrin IX monomethyl ester (oxidative) cyclase (EC 1.14.13.81). Genes: acsF (SAMN05444581_11447, A0A1I4BDA9)
  Mg-protoporphyrin IX 13-monomethyl ester + 3 NADPH + 3 O2 + 2 H(+) = 3,8-divinyl protochlorophyllide a + 3 NADP(+) + 5 H2O [RHEA:33235]

Pathway: bacteriochlorophyll biosynthesis (light-independent) (porphyrin-containing compound metabolism) in Methylocapsa palsarum.
